# Glycolysis / Gluconeogenesis - Rickettsia bellii RML369-C
KEGG pathway rbe00010
Organism: Rickettsia bellii RML369-C (Prokaryotes > Bacteria > Alphaproteobacteria > Rickettsia)
The steps and any description are KEGG's general ones. This genome's genes are matched to them by orthology.
Class: Metabolism > Carbohydrate metabolism

Glycolysis is the process of converting glucose into pyruvate and generating small amounts of ATP (energy) and NADH (reducing power). It is a central pathway that produces important precursor metabolites: six-carbon compounds of glucose-6P and fructose-6P and three-carbon compounds of glycerone-P, glyceraldehyde-3P, glycerate-3P, phosphoenolpyruvate, and pyruvate. Acetyl-CoA, another important precursor metabolite, is produced by oxidative decarboxylation of pyruvate. When the enzyme genes of this pathway are examined in completely sequenced genomes, the reaction steps of three-carbon compounds from glycerone-P to pyruvate form a conserved core module, which is found in almost all organisms and which sometimes contains operon structures in bacterial genomes. Gluconeogenesis is a synthesis pathway of glucose from noncarbohydrate precursors. It is essentially a reversal of glycolysis with minor variations of alternative paths.

## Pyruvate oxidation, pyruvate => acetyl-CoA (module M00307, complete in this genome)
(1) Pyruvate + Thiamin diphosphate => 2-(alpha-Hydroxyethyl)thiamine diphosphate. Pyruvate + Thiamin diphosphate <=> 2-(alpha-Hydroxyethyl)thiamine diphosphate + CO2 (R00014, EC 1.2.4.1). Catalysed by pyruvate dehydrogenase E1 component subunit alpha: pdhA (RBE_0259); pyruvate dehydrogenase E1 component subunit beta: pdhB (RBE_0260).
(2) 2-(alpha-Hydroxyethyl)thiamine diphosphate + Enzyme N6-(lipoyl)lysine <=> [Dihydrolipoyllysine-residue acetyltransferase] S-acetyldihydrolipoyllysine + Thiamin diphosphate (R03270, EC 1.2.4.1). Catalysed by pyruvate dehydrogenase E1 component subunit alpha: pdhA; pyruvate dehydrogenase E1 component subunit beta: pdhB.
(3) [Dihydrolipoyllysine-residue acetyltransferase] S-acetyldihydrolipoyllysine <=> Acetyl-CoA + Enzyme N6-(dihydrolipoyl)lysine. Acetyl-CoA + Enzyme N6-(dihydrolipoyl)lysine <=> CoA + [Dihydrolipoyllysine-residue acetyltransferase] S-acetyldihydrolipoyllysine (R02569, EC 2.3.1.12). Catalysed by pyruvate dehydrogenase E2 component (dihydrolipoyllysine-residue acetyltransferase): pdhC (RBE_0300).
- Alternative to steps 1-3: Pyruvate => Acetyl-CoA. Pyruvate + CoA + NAD+ <=> Acetyl-CoA + CO2 + NADH + H+ (R00209, EC 1.2.1.104). Catalysed by pyruvate dehydrogenase E1 component subunit alpha: pdhA; pyruvate dehydrogenase E1 component subunit beta: pdhB; dihydrolipoyl dehydrogenase: lpdA1 (RBE_0091), lpdA2 (RBE_0578); pyruvate dehydrogenase E2 component (dihydrolipoyllysine-residue acetyltransferase): pdhC.
(4) Enzyme N6-(dihydrolipoyl)lysine <=> Enzyme N6-(lipoyl)lysine. Enzyme N6-(dihydrolipoyl)lysine + NAD+ <=> Enzyme N6-(lipoyl)lysine + NADH + H+ (R07618, EC 1.8.1.4). Catalysed by dihydrolipoyl dehydrogenase: lpdA1, lpdA2.

## Further reactions
- Pyruvate <=> Phosphoenolpyruvate. ATP + Pyruvate + Orthophosphate <=> AMP + Phosphoenolpyruvate + Diphosphate (R00206, EC 2.7.9.1). Catalysed by pyruvate, orthophosphate dikinase: ppdK (RBE_1205).

## Modules complete in this genome
- Pyruvate oxidation, pyruvate => acetyl-CoA (M00307)
